Pantothenate and CoA biosynthesis - Pseudomonas entomophila
KEGG pathway pen00770
Organism: Pseudomonas entomophila (Prokaryotes > Bacteria > other Gammaproteobacteria > Pseudomonas)
Projected from a reference pathway through KEGG orthologs, so not all of it need apply to this organism.
Class: Metabolism > Metabolism of cofactors and vitamins

Coenzyme A biosynthesis, pantothenate => CoA (module M00120, complete in this genome):
1. Pantothenate => D-4'-Phosphopantothenate. ATP + Pantothenate <=> ADP + D-4'-Phosphopantothenate (R03018, EC 2.7.1.33). Catalysed by type III pantothenate kinase: putative transcriptional activator (PSEEN0472).
2. D-4'-Phosphopantothenate => (R)-4'-Phosphopantothenoyl-L-cysteine. CTP + D-4'-Phosphopantothenate + L-Cysteine <=> CMP + Diphosphate + (R)-4'-Phosphopantothenoyl-L-cysteine (R04231, EC 6.3.2.5). Catalysed by phosphopantothenoylcysteine decarboxylase / phosphopantothenate---cysteine ligase: dfp (PSEEN5432).
3. (R)-4'-Phosphopantothenoyl-L-cysteine => Pantetheine 4'-phosphate. (R)-4'-Phosphopantothenoyl-L-cysteine <=> Pantetheine 4'-phosphate + CO2 (R03269, EC 4.1.1.36). Catalysed by phosphopantothenoylcysteine decarboxylase / phosphopantothenate---cysteine ligase: dfp.
4. Pantetheine 4'-phosphate <=> Dephospho-CoA. ATP + Pantetheine 4'-phosphate <=> Diphosphate + Dephospho-CoA (R03035, EC 2.7.7.3). Catalysed by pantetheine-phosphate adenylyltransferase: coaD (PSEEN0290).
5. Dephospho-CoA => CoA. ATP + Dephospho-CoA <=> ADP + CoA (R00130, EC 2.7.1.24). Catalysed by dephospho-CoA kinase: coaE (PSEEN4669).

Pyrimidine degradation, uracil => beta-alanine, thymine => 3-aminoisobutanoate (module M00046, complete in this genome):
1. Uracil <=> 5,6-Dihydrouracil. 5,6-Dihydrouracil + NAD+ <=> Uracil + NADH + H+ (R00977, EC 1.3.1.1). Catalysed by dihydropyrimidine dehydrogenase (NAD+) subunit PreT: PSEEN3252; dihydropyrimidine dehydrogenase (NAD+) subunit PreA: PSEEN3251.
2. 5,6-Dihydrouracil => 3-Ureidopropionate. 5,6-Dihydrouracil + H2O <=> 3-Ureidopropionate (R02269, EC 3.5.2.2). Catalysed by dihydropyrimidinase: dht (PSEEN3253).
3. 3-Ureidopropionate => beta-Alanine. 3-Ureidopropionate + H2O <=> beta-Alanine + CO2 + Ammonia (R00905, EC 3.5.1.6). Catalysed by beta-ureidopropionase / N-carbamoyl-L-amino-acid hydrolase: PSEEN3255.
4. New starting compound: Thymine => (R)-5,6-Dihydrothymine. (R)-5,6-Dihydrothymine + NAD+ <=> Thymine + NADH + H+ (R11026, EC 1.3.1.1). Catalysed by dihydropyrimidine dehydrogenase (NAD+) subunit PreT: PSEEN3252; dihydropyrimidine dehydrogenase (NAD+) subunit PreA: PSEEN3251.
5. (R)-5,6-Dihydrothymine => (R)-3-Ureidoisobutyrate. (R)-5,6-Dihydrothymine + H2O <=> (R)-3-Ureidoisobutyrate (R03055, EC 3.5.2.2). Catalysed by dihydropyrimidinase: dht.
6. (R)-3-Ureidoisobutyrate => (R)-3-Amino-2-methylpropanoate. (R)-3-Ureidoisobutyrate + H2O <=> (R)-3-Amino-2-methylpropanoate + CO2 + Ammonia (R04666, EC 3.5.1.6). Catalysed by beta-ureidopropionase / N-carbamoyl-L-amino-acid hydrolase: PSEEN3255.

Pantothenate biosynthesis, valine/L-aspartate => pantothenate (module M00119, partly present):
1. L-Valine <=> 3-Methyl-2-oxobutanoic acid. L-Valine + 2-Oxoglutarate <=> 3-Methyl-2-oxobutanoic acid + L-Glutamate (R01214, EC 2.6.1.42). Catalysed by branched-chain amino acid aminotransferase: ilvE (PSEEN2090).
2. 3-Methyl-2-oxobutanoic acid => 2-Dehydropantoate. 5,10-Methylenetetrahydrofolate + 3-Methyl-2-oxobutanoic acid + H2O <=> Tetrahydrofolate + 2-Dehydropantoate (R01226, EC 2.1.2.11). Catalysed by 3-methyl-2-oxobutanoate hydroxymethyltransferase: panB-2 (PSEEN2896), panB (PSEEN4735).
3. 2-Dehydropantoate <=> (R)-Pantoate. (R)-Pantoate + NADP+ <=> 2-Dehydropantoate + NADPH + H+ (R02472, EC 1.1.1.169). Catalysed by 2-dehydropantoate 2-reductase: PSEEN1893, panE (PSEEN4470).
4. New starting compound: L-Aspartate => beta-Alanine. Reaction R00489. No gene is listed for this step.
5. (R)-Pantoate + beta-Alanine => Pantothenate. ATP + (R)-Pantoate + beta-Alanine <=> AMP + Diphosphate + Pantothenate (R02473, EC 6.3.2.1). Catalysed by pantoate--beta-alanine ligase: panC (PSEEN4736).

Further reactions:
  3-Aminopropanal => beta-Alanine. 3-Aminopropanal + NAD+ + H2O <=> beta-Alanine + NADH + H+ (R00904, EC 1.2.1.3). Catalysed by aldehyde dehydrogenase (NAD+): PSEEN2586.
  Pantetheine 4'-phosphate <=> Dephospho-CoA. Dephospho-CoA + H2O <=> Pantetheine 4'-phosphate + AMP (R03036, EC 3.6.1.9). Catalysed by nucleoside triphosphate diphosphatase: conserved hypothetical protein (PSEEN1365).
  CoA + Apo-[acyl-carrier protein] => Acyl-carrier protein + Adenosine 3',5'-bisphosphate. CoA + Apo-[acyl-carrier protein] <=> Adenosine 3',5'-bisphosphate + Acyl-carrier protein (R01625, EC 2.7.8.7). Catalysed by enterobactin synthetase component D / holo-[acyl-carrier protein] synthase: PSEEN1341.
  Acyl-carrier protein => Pantetheine 4'-phosphate + Apo-[acyl-carrier protein]. Acyl-carrier protein + H2O <=> Pantetheine 4'-phosphate + Apo-[acyl-carrier protein] (R01623, EC 3.1.4.14). Catalysed by acyl carrier protein phosphodiesterase: PSEEN1129.
  Pyruvate => (S)-2-Acetolactate. (S)-2-Acetolactate + CO2 <=> 2 Pyruvate (R00226, EC 2.2.1.6). Catalysed by acetolactate synthase I/II/III large subunit: PSEEN1319, PSEEN4350, ilvI (PSEEN4711); acetolactate synthase I/III small subunit: ilvH (PSEEN4710).
  (S)-2-Acetolactate => (R)-2,3-Dihydroxy-3-methylbutanoate. (R)-2,3-Dihydroxy-3-methylbutanoate + NADP+ <=> (S)-2-Acetolactate + NADPH + H+ (R04439, EC 1.1.1.86). Catalysed by ketol-acid reductoisomerase: ilvC (PSEEN4709).
  (R)-2,3-Dihydroxy-3-methylbutanoate => 3-Methyl-2-oxobutanoic acid. (R)-2,3-Dihydroxy-3-methylbutanoate <=> 3-Methyl-2-oxobutanoic acid + H2O (R04441, EC 4.2.1.9). Catalysed by dihydroxy-acid dehydratase: ilvD (PSEEN0282).
  Pantetheine => Pantetheine 4'-phosphate. ATP + Pantetheine <=> ADP + Pantetheine 4'-phosphate (R02971, EC 2.7.1.33). Catalysed by type III pantothenate kinase: putative transcriptional activator.
  N-((R)-Pantothenoyl)-L-cysteine => (R)-4'-Phosphopantothenoyl-L-cysteine. ATP + N-((R)-Pantothenoyl)-L-cysteine <=> ADP + (R)-4'-Phosphopantothenoyl-L-cysteine (R04391, EC 2.7.1.33). Catalysed by type III pantothenate kinase: putative transcriptional activator.

Modules complete in this genome:
  Valine/isoleucine biosynthesis, pyruvate => valine / 2-oxobutanoate => isoleucine (M00019)
  Pyrimidine degradation, uracil => beta-alanine, thymine => 3-aminoisobutanoate (M00046)
  Coenzyme A biosynthesis, pantothenate => CoA (M00120)
